A KEGG organism pathway
Organism: Aurantiacibacter gangjinensis (Prokaryotes > Bacteria > Alphaproteobacteria > Aurantiacibacter)
Genes are placed on KEGG's reference pathway by orthology. The organism may not use every step.

## Genes
  BMF35_a0667: Type I secretion outer membrane protein, TolC precursor [K12340]
  BMF35_a1234: RTX toxin transporter, determinant D [K11003]
  BMF35_a1233: cyclolysin secretion ATP-binding protein [K11004]
  BMF35_a2236: Protein-export membrane protein SecD [K03072]
  BMF35_a2235: Protein-export membrane protein SecF [K03074]
  BMF35_a1002: Preprotein translocase subunit SecE [K03073]
  BMF35_a1971: Preprotein translocase subunit SecG [K03075]
  BMF35_a1509: Preprotein translocase secY subunit [K03076]
  BMF35_a2237: Preprotein translocase subunit YajC [K03210]
  BMF35_b0214: Inner membrane protein translocase component YidC, long form [K03217]
  BMF35_a2081: Protein export cytoplasm protein SecA ATPase RNA helicase [K03070; EC 7.4.2.8]
  BMF35_a2164: Signal recognition particle receptor protein FtsY (alpha subunit) [K03110]
  BMF35_b0015: Protein export cytoplasm chaperone protein (SecB) [K03071]
  BMF35_a1646: Signal recognition particle, subunit Ffh SRP54 [K03106; EC 3.6.5.4]
  BMF35_a0224: Twin-arginine translocation protein TatA [K03116]
  BMF35_a0223: Twin-arginine translocation protein TatB [K03117]
  BMF35_a0222: Twin-arginine translocation protein TatC [K03118]
  BMF35_a1026: Major pilus subunit of type IV secretion complex, VirB2 [K03197]
  BMF35_a1025: Inner membrane protein forms channel for type IV secretion of T-DNA complex, VirB3 [K03198]
  BMF35_a1022: Forms the bulk of type IV secretion complex that spans outer membrane and periplasm (VirB9) [K03204]
  BMF35_a1023: Integral inner membrane protein of type IV secretion complex (VirB6) [K03201]
  BMF35_a1021: Inner membrane protein of type IV secretion of T-DNA complex, TonB-like, VirB10 [K03195]
  BMF35_a1024: VirB4 [K03199; EC 7.4.2.8]
  BMF35_a1020: VirB11 [K03196; EC 7.4.2.8]

The pathway described above: Bacterial secretion system - Aurantiacibacter gangjinensis
KEGG pathway egn03070
Class: Environmental Information Processing > Membrane transport
